A KEGG organism pathway
Organism: Chlamydotis macqueenii (Macqueen's bustard) (Eukaryotes > Animals > Birds > other Neoaves)
Derived from the reference map by orthology, which does not show that the pathway is active here.

[Reaction sequence 1]
(1) N-Acylsphingosine => Galactosylceramide. UDP-alpha-D-galactose + N-Acylsphingosine <=> UDP + Galactosylceramide (R01500, EC 2.4.1.47). Catalysed by ceramide galactosyltransferase: 104476709, UGT8 (104487754).
(2) Galactosylceramide => Sulfatide. 3'-Phosphoadenylyl sulfate + Galactosylceramide <=> Adenosine 3',5'-bisphosphate + Sulfatide (R04017, EC 2.8.2.11). Catalysed by galactosylceramide sulfotransferase: GAL3ST1 (104475004).
(3) New starting compound: 1-Alkyl-2-acylglycerol => Galactosyl-1-alkyl-2-acylglycerol. 1-Alkyl-2-acylglycerol + UDP-alpha-D-galactose <=> Galactosyl-1-alkyl-2-acylglycerol + UDP (R10804, EC 2.4.1.47). Catalysed by ceramide galactosyltransferase: 104476709, UGT8.
(4) Galactosyl-1-alkyl-2-acylglycerol => Seminolipid. 3'-Phosphoadenylyl sulfate + Galactosyl-1-alkyl-2-acylglycerol <=> Adenosine 3',5'-bisphosphate + Seminolipid (R10805, EC 2.8.2.11). Catalysed by galactosylceramide sulfotransferase: GAL3ST1.

[Further reactions]
- 1-(1-Alkenyl)-sn-glycero-3-phosphocholine => sn-Glycero-3-phosphocholine. 1-(1-Alkenyl)-sn-glycero-3-phosphocholine + H2O <=> Aldehyde + sn-Glycero-3-phosphocholine (R02745, EC 3.3.2.2). Catalysed by alkenylglycerophosphocholine hydrolase: TMEM86A (104485309).
- sn-Glycero-3-phosphoethanolamine => 1-(1-Alkenyl)-sn-glycero-3-phosphoethanolamine. 1-(1-Alkenyl)-sn-glycero-3-phosphoethanolamine + H2O <=> Aldehyde + sn-Glycero-3-phosphoethanolamine (R03415, EC 3.3.2.2). Catalysed by alkenylglycerophosphocholine hydrolase: TMEM86A.
- O-1-Alk-1-enyl-2-acyl-sn-glycero-3-phosphoethanolamine => 1-(1-Alkenyl)-sn-glycero-3-phosphoethanolamine. O-1-Alk-1-enyl-2-acyl-sn-glycero-3-phosphoethanolamine + H2O <=> 1-(1-Alkenyl)-sn-glycero-3-phosphoethanolamine + Carboxylate (R07379, EC 3.1.1.4). Catalysed by secretory phospholipase A2: PLA2G12A (104476966), PLA2G1B (104478056), PLA2G12B (104479548), 104481870, PLA2G10 (104483988), 104484482, 104484485, 104484486; cytosolic phospholipase A2: 104477947, 104477948, PLA2G4F (104478126), 104479676, 104479677, 104479783, PLA2G4A (104486295), 104487005, 104487006; calcium-independent phospholipase A2: PLA2G6 (104481457).
- 1-(1-Alkenyl)-sn-glycero-3-phosphoethanolamine => 1-(1-Alkenyl)-sn-glycerol. 1-(1-Alkenyl)-sn-glycero-3-phosphoethanolamine + H2O <=> 1-(1-Alkenyl)-sn-glycerol + Ethanolamine phosphate (R07380, EC 3.1.4.-). Catalysed by ectonucleotide pyrophosphatase/phosphodiesterase family member 6: ENPP6 (104473357).
- 1-(1-Alkenyl)-sn-glycero-3-phosphoethanolamine => 1-(1-Alkenyl)-sn-glycero-3-phosphate. 1-(1-Alkenyl)-sn-glycero-3-phosphoethanolamine + H2O <=> 1-(1-Alkenyl)-sn-glycero-3-phosphate + Ethanolamine (R07388, EC 3.1.4.39). Catalysed by ectonucleotide pyrophosphatase/phosphodiesterase family member 2: ENPP2 (104481810); lysophospholipase D: GDPD1 (104487734).
- O-1-Alk-1-enyl-2-acyl-sn-glycero-3-phosphoethanolamine <=> 1-Alkenyl-2-acylglycerol. O-1-Alk-1-enyl-2-acyl-sn-glycero-3-phosphoethanolamine + CMP <=> 1-Alkenyl-2-acylglycerol + CDP-ethanolamine (R07384, EC 2.7.8.1). Catalysed by ethanolaminephosphotransferase: SELENOI (104487482); choline/ethanolamine phosphotransferase: CEPT1 (104483610).
- O-1-Alk-1-enyl-2-acyl-sn-glycero-3-phosphoethanolamine => 2-Acyl-1-(1-alkenyl)-sn-glycero-3-phosphate. O-1-Alk-1-enyl-2-acyl-sn-glycero-3-phosphoethanolamine + H2O <=> 2-Acyl-1-(1-alkenyl)-sn-glycero-3-phosphate + Ethanolamine (R07385, EC 3.1.4.4). Catalysed by phospholipase D1/2: PLD1 (104484495); phospholipase D3/4: PLD4 (104476342).
- 1-Alkyl-2-acetyl-sn-glycerol => 2-Acetyl-1-alkyl-sn-glycero-3-phosphocholine. CDP-choline + 1-Alkyl-2-acetyl-sn-glycerol <=> CMP + 2-Acetyl-1-alkyl-sn-glycero-3-phosphocholine (R04321, EC 2.7.8.2). Catalysed by diacylglycerol cholinephosphotransferase: CHPT1 (104477756); choline/ethanolamine phosphotransferase: CEPT1.
- 2-Acetyl-1-alkyl-sn-glycero-3-phosphocholine => 1-Organyl-2-lyso-sn-glycero-3-phosphocholine. 2-Acetyl-1-alkyl-sn-glycero-3-phosphocholine + H2O <=> 1-Organyl-2-lyso-sn-glycero-3-phosphocholine + Acetate (R04452, EC 3.1.1.47). Catalysed by platelet-activating factor acetylhydrolase: PAFAH2 (104479594), PLA2G7 (104480601); platelet-activating factor acetylhydrolase IB subunit alpha: PAFAH1B1 (104478189); platelet-activating factor acetylhydrolase IB subunit beta/gamma: PAFAH1B2 (104478678).
- 1-Organyl-2-lyso-sn-glycero-3-phosphocholine => 2-Acetyl-1-alkyl-sn-glycero-3-phosphocholine. Acetyl-CoA + 1-Organyl-2-lyso-sn-glycero-3-phosphocholine <=> CoA + 2-Acetyl-1-alkyl-sn-glycero-3-phosphocholine (R03437, EC 2.3.1.67). Catalysed by lysophosphatidylcholine acyltransferase / lyso-PAF acetyltransferase: LPCAT1 (104479667), LPCAT2 (104483913).
- 1-Organyl-2-lyso-sn-glycero-3-phosphocholine => 1-Radyl-2-acyl-sn-glycero-3-phosphocholine. Acyl-CoA + 1-Organyl-2-lyso-sn-glycero-3-phosphocholine <=> CoA + 1-Radyl-2-acyl-sn-glycero-3-phosphocholine (R03438, EC 2.3.1.23). Catalysed by lysophosphatidylcholine acyltransferase / lyso-PAF acetyltransferase: LPCAT1, LPCAT2.
- 1-Radyl-2-acyl-sn-glycero-3-phosphocholine => 1-Organyl-2-lyso-sn-glycero-3-phosphocholine. 1-Radyl-2-acyl-sn-glycero-3-phosphocholine + H2O <=> 1-Organyl-2-lyso-sn-glycero-3-phosphocholine + Carboxylate (R07387, EC 3.1.1.4). Catalysed by secretory phospholipase A2: PLA2G12A, PLA2G1B, PLA2G12B, 104481870, PLA2G10, 104484482, 104484485, 104484486; cytosolic phospholipase A2: 104477947, 104477948, PLA2G4F, 104479676, 104479677, 104479783, PLA2G4A, 104487005, 104487006; calcium-independent phospholipase A2: PLA2G6.
- 2-Acyl-1-alkyl-sn-glycero-3-phosphate => 1-Alkyl-2-acylglycerol. 2-Acyl-1-alkyl-sn-glycero-3-phosphate + H2O <=> 1-Alkyl-2-acylglycerol + Orthophosphate (R04162, EC 3.1.3.4). Catalysed by phospholipid phosphatase: PLPP3 (104483897), PLPP1 (104485805).
- 1-Alkyl-2-acylglycerol => 1-Alkyl-2-acylglycerophosphoethanolamine. CDP-ethanolamine + 1-Alkyl-2-acylglycerol <=> CMP + 1-Alkyl-2-acylglycerophosphoethanolamine (R06364, EC 2.7.8.1). Catalysed by ethanolaminephosphotransferase: SELENOI; choline/ethanolamine phosphotransferase: CEPT1.
- 1-Alkyl-2-acylglycerophosphoethanolamine => O-1-Alk-1-enyl-2-acyl-sn-glycero-3-phosphoethanolamine. 1-Alkyl-2-acylglycerophosphoethanolamine + 2 Ferrocytochrome b5 + Oxygen + 2 H+ <=> O-1-Alk-1-enyl-2-acyl-sn-glycero-3-phosphoethanolamine + 2 Ferricytochrome b5 + 2 H2O (R04571, EC 1.14.19.77). Catalysed by plasmanylethanolamine desaturase: PEDS1 (104474472).
- 1-Alkyl-2-acylglycerol => 1-Radyl-2-acyl-sn-glycero-3-phosphocholine. 1-Alkyl-2-acylglycerol + CDP-choline <=> 1-Radyl-2-acyl-sn-glycero-3-phosphocholine + CMP (R07389, EC 2.7.8.2). Catalysed by diacylglycerol cholinephosphotransferase: CHPT1; choline/ethanolamine phosphotransferase: CEPT1.
- Acylglycerone phosphate => O-Alkylglycerone phosphate. Acylglycerone phosphate + Long-chain alcohol <=> O-Alkylglycerone phosphate + Long-chain acid anion (R04311, EC 2.5.1.26). Catalysed by alkyldihydroxyacetonephosphate synthase: AGPS (104473661).

[Compounds on the reference map, across all species]
sn-Glycero-3-phosphocholine; Plasmenylcholine; sn-Glycero-3-phosphoethanolamine; 2-Acetyl-1-alkyl-sn-glycero-3-phosphate; 1-Alkyl-sn-glycerol; 1-Alkyl-2-acylglycerol; Acylglycerone phosphate; 1-Alkenyl-2-acylglycerol; O-Alkylglycerone phosphate; 1-Alkyl-2-acetyl-sn-glycerol; 1-Alkyl-sn-glycero-3-phosphate; 1-Organyl-2-lyso-sn-glycero-3-phosphocholine; 1-O-Alkyl-2-acetyl-3-acyl-sn-glycerol; 1-Alkyl-2-acylglycerophosphoethanolamine; 1-(1-Alkenyl)-sn-glycero-3-phosphocholine; 2-Acetyl-1-alkyl-sn-glycero-3-phosphocholine; 1-(1-Alkenyl)-sn-glycero-3-phosphoethanolamine; O-1-Alk-1-enyl-2-acyl-sn-glycero-3-phosphoethanolamine; 1-Radyl-2-acyl-sn-glycero-3-phosphocholine; 2-Acyl-1-alkyl-sn-glycero-3-phosphate; 1-(1-Alkenyl)-sn-glycerol; 1-(1-Alkenyl)-sn-glycero-3-phosphate; 2-Acyl-1-(1-alkenyl)-sn-glycero-3-phosphate; Seminolipid; Galactosyl-1-alkyl-2-acylglycerol

Name of this pathway: Ether lipid metabolism - Chlamydotis macqueenii (Macqueen's bustard)
KEGG pathway cmac00565
Class: Metabolism > Lipid metabolism

[Modules complete in this genome]
- Sulfoglycolipids biosynthesis, ceramide/1-alkyl-2-acylglycerol => sulfatide/seminolipid (M00067)

[Related pathways]
- Glycerophospholipid metabolism
